EMBL GEMs Janibacter limosus NBRC 16128: Murein Recycling
Organism: Janibacter limosus NBRC 16128
23 reactions and 9 genes.
The model file names no subsystems; reactions are grouped by the subsystem or pathway that their identifiers have in BiGG, VMH, KEGG or MetaCyc, so a group may be only a fragment of its pathway.

- H2O + Two disacharide linked murein units, pentapeptide crosslinked tetrapeptide (A2pm->D-ala) (middle of chain) => Two linked disacharide pentapeptide and tetrapeptide murein units (uncrosslinked, middle of chain) in the periplasm. Murein D,D-endopeptidase (murein5px4p) (periplasm), encoded by WP_068263835.1.
- H2O + Three disacharide linked murein units (tetrapeptide crosslinked tetrapeptide (A2pm->D-ala) & tetrapeptide corsslinked tetrapeptide (A2pm->D-ala)) (middle of chain) => Three disacharide linked murein units (tetrapeptide crosslinked tetrapeptide (A2pm->D-ala), one uncrosslinked tetrapaptide) (middle of chain) in the periplasm. Murein D,D-endopeptidase (murein4px4px4p) (periplasm), encoded by WP_068263835.1.
- Three disacharide linked murein units (tetrapeptide crosslinked tetrapeptide (A2pm->D-ala), one uncrosslinked tetrapaptide) (middle of chain) => N-Acetyl-D-glucosamine(anhydrous)N-Acetylmuramyl-tetrapeptide + Two disacharide linked murein units, tetrapeptide corsslinked tetrapeptide (A2pm->D-ala) (middle of chain) in the periplasm. Murein lytic transglycosylase (murein4px4p4p) (periplasm), encoded by WP_068266566.1.
- N-Acetyl-D-glucosamine(anhydrous)N-Acetylmuramyl-tetrapeptide [periplasm] + H+ [periplasm] => N-Acetyl-D-glucosamine(anhydrous)N-Acetylmuramyl-tetrapeptide [cytosol] + H+ [cytosol]. GlcNAc-anhMurNAc tetrapeptide transport in via proton symport (periplasm), encoded by WP_068263633.1.
- N-Acetyl-D-glucosamine(anhydrous)N-Acetylmuramyl-tetrapeptide + H2O => L-alanine-D-glutamate-meso-2,6-diaminoheptanedioate-D-alanine + N-Acetyl-D-glucosamine(anhydrous)N-Acetylmuramic acid in the cytosol. N-Acetyl-D-glucosamine(anhydrous)N-Acetylmuramyl-tetrapeptide amidase, encoded by WP_068259149.1.
- L-alanine-D-glutamate-meso-2,6-diaminoheptanedioate-D-alanine + H2O => L-alanine-D-glutamate-meso-2,6-diaminoheptanedioate + D-Alanine in the cytosol. Tetrapeptide L,D-carboxypeptidase, encoded by WP_068266315.1.
- L-alanine-D-glutamate-meso-2,6-diaminoheptanedioate + ATP + UDP-N-acetylmuramate => ADP + H+ + Phosphate + UDP-N-acetylmuramoyl-L-alanyl-D-gamma-glutamyl-meso-2,6-diaminopimelate in the cytosol. UDP-N-acetylmuramate:L-alanyl-gamma-D-glutamyl-meso-diaminopimelate ligase, no gene assigned.
- N-Acetyl-D-glucosamine(anhydrous)N-Acetylmuramic acid + H2O => N-Acetyl-D-glucosamine + 1,6-anhydrous-N-Acetylmuramate in the cytosol. N-Acetyl-D-glucosamine(anhydrous)N-Acetylmuramyl beta -1,4-N-acetylglucosaminidase, encoded by WP_068262273.1.
- N-Acetyl-D-glucosamine + ATP => N-Acetyl-D-glucosamine 6-phosphate + ADP + H+ in the cytosol. N-acetylglucosamine kinase (EC 2.7.1.59), no gene assigned.
- 1,6-anhydrous-N-Acetylmuramate + ATP + H2O => N-acetylmuramate 6-phosphate + ADP + H+ in the cytosol. 1,6-anhydrous-N-Acetylmuramate kinase, no gene assigned.
- N-Acetyl-D-glucosamine(anhydrous)N-Acetylmuramyl-tetrapeptide + H2O => D-Alanine + N-Acetyl-D-glucosamine(anhydrous)N-Acetylmuramyl-tripeptide in the cytosol. N-Acetyl-D-glucosamine(anhydrous)N-Acetylmuramyl-tetrapeptide L,D-carboxypeptidase, encoded by WP_068266315.1.
- N-Acetyl-D-glucosamine(anhydrous)N-Acetylmuramyl-tripeptide + H2O => L-alanine-D-glutamate-meso-2,6-diaminoheptanedioate + N-Acetyl-D-glucosamine(anhydrous)N-Acetylmuramic acid in the cytosol. N-Acetyl-D-glucosamine(anhydrous)N-Acetylmuramyl-tripeptide amidase, encoded by WP_068259149.1.
- N-Acetyl-D-glucosamine(anhydrous)N-Acetylmuramyl-tripeptide + H2O => N-Acetyl-D-glucosamine + 1,6-anhydrous-N-Acetylmuramyl-tripeptide in the cytosol. N-Acetyl-D-glucosamine(anhydrous)N-Acetylmuramyl-tripeptide beta -1,4-N-acetylglucosaminidase, encoded by WP_068262273.1.
- 1,6-anhydrous-N-Acetylmuramyl-tripeptide + H2O => L-alanine-D-glutamate-meso-2,6-diaminoheptanedioate + 1,6-anhydrous-N-Acetylmuramate in the cytosol. Anhydrous-N-Acetylmuramyl-tripeptide amidase, encoded by WP_068259149.1.
- N-Acetyl-D-glucosamine(anhydrous)N-Acetylmuramyl-tetrapeptide + H2O => N-Acetyl-D-glucosamine + 1,6-anhydrous-N-Acetylmuramyl-tetrapeptide in the cytosol. N-Acetyl-D-glucosamine(anhydrous)N-Acetylmuramyl-tetrapeptide beta -1,4-N-acetylglucosaminidase, encoded by WP_068262273.1.
- 1,6-anhydrous-N-Acetylmuramyl-tetrapeptide + H2O => L-alanine-D-glutamate-meso-2,6-diaminoheptanedioate-D-alanine + 1,6-anhydrous-N-Acetylmuramate in the cytosol. Anhydrous-N-Acetylmuramyl-tetrapeptide amidase, encoded by WP_068259149.1.
- 1,6-anhydrous-N-Acetylmuramyl-tetrapeptide + H2O => D-Alanine + 1,6-anhydrous-N-Acetylmuramyl-tripeptide in the cytosol. Anhydrous-N-Acetylmuramyl-tetrapeptide L,D-carboxypeptidase, encoded by WP_068266315.1.
- H2O + Two disacharide linked murein units, tetrapeptide corsslinked tetrapeptide (A2pm->D-ala) (middle of chain) => Two linked disacharide tetrapeptide murein units (uncrosslinked, middle of chain) in the periplasm. Murein D,D-endopeptidase (murein4px4p) (periplasm), encoded by WP_068263835.1.
- Two linked disacharide tetrapeptide murein units (uncrosslinked, middle of chain) => 2 N-Acetyl-D-glucosamine(anhydrous)N-Acetylmuramyl-tetrapeptide in the periplasm. Murein lytic transglycosylase (murein4p4p) (periplasm), encoded by WP_068266566.1.
- H2O + Two disacharide linked murein units, pentapeptide corsslinked tripeptide (A2pm->A2pm) (middle of chain) => Two linked disacharide pentapeptide and tripeptide murein units (uncrosslinked, middle of chain) in the periplasm. Murein L,D-endopeptidase (murein5px3p) (periplasm), encoded by WP_068259709.1 or WP_068259713.1 or WP_068265395.1.
- Two linked disacharide tetrapeptide and tripeptide murein units (uncrosslinked, middle of chain) => N-Acetyl-D-glucosamine(anhydrous)N-Acetylmuramyl-tripeptide + N-Acetyl-D-glucosamine(anhydrous)N-Acetylmuramyl-tetrapeptide in the periplasm. Murein lytic transglycosylase (murein4p3p) (periplasm), encoded by WP_068266566.1.
- N-Acetyl-D-glucosamine(anhydrous)N-Acetylmuramyl-tripeptide [periplasm] + H+ [periplasm] => N-Acetyl-D-glucosamine(anhydrous)N-Acetylmuramyl-tripeptide [cytosol] + H+ [cytosol]. GlcNAc-anhMurNAc tripeptide transport in via proton symport (periplasm), encoded by WP_068263633.1.
- Two linked disacharide tripeptide murein units (uncrosslinked, middle of chain) => 2 N-Acetyl-D-glucosamine(anhydrous)N-Acetylmuramyl-tripeptide in the periplasm. Murein lytic transglycosylase (murein3p3p) (periplasm), encoded by WP_068266566.1.

Genes: WP_068266315.1, WP_068259149.1, WP_068262273.1, WP_068263633.1, WP_068263835.1, WP_068259709.1, WP_068259713.1, WP_068265395.1, WP_068266566.1